Pathway: Butanoate metabolism - Pan paniscus (bonobo)
KEGG pathway pps00650
Organism: Pan paniscus (bonobo) (Eukaryotes > Animals > Mammals > Primates)
Genes are placed on KEGG's reference pathway by orthology. The organism may not use every step.
Class: Metabolism > Carbohydrate metabolism

GABA (gamma-Aminobutyrate) shunt (module M00027, complete in this genome):
1. L-Glutamate => 4-Aminobutanoate. L-Glutamate <=> 4-Aminobutanoate + CO2 (R00261, EC 4.1.1.15). Catalysed by glutamate decarboxylase: GAD1 (100975263), GAD2 (100992436).
2. 4-Aminobutanoate <=> Succinate semialdehyde. 4-Aminobutanoate + 2-Oxoglutarate <=> Succinate semialdehyde + L-Glutamate (R01648, EC 2.6.1.19). Catalysed by 4-aminobutyrate aminotransferase / (S)-3-amino-2-methylpropionate transaminase: ABAT (100983021).
3. Succinate semialdehyde => Succinate. Succinate semialdehyde + NAD+ + H2O <=> Succinate + NADH + H+ (R00713, EC 1.2.1.24). Catalysed by succinate-semialdehyde dehydrogenase: ALDH5A1 (100973567).

Ketone body biosynthesis, acetyl-CoA => acetoacetate/3-hydroxybutyrate/acetone (module M00088, partly present):
1. Acetyl-CoA <=> Acetoacetyl-CoA. 2 Acetyl-CoA <=> CoA + Acetoacetyl-CoA (R00238, EC 2.3.1.9). Catalysed by acetyl-CoA C-acetyltransferase: ACAT2 (100989744).
2. Acetoacetyl-CoA + Acetyl-CoA => (S)-3-Hydroxy-3-methylglutaryl-CoA. (S)-3-Hydroxy-3-methylglutaryl-CoA + CoA <=> Acetyl-CoA + H2O + Acetoacetyl-CoA (R01978, EC 2.3.3.10). Catalysed by hydroxymethylglutaryl-CoA synthase: HMGCS2 (100986030), HMGCS1 (100987297).
3. (S)-3-Hydroxy-3-methylglutaryl-CoA => Acetoacetate + Acetyl-CoA. (S)-3-Hydroxy-3-methylglutaryl-CoA <=> Acetyl-CoA + Acetoacetate (R01360, EC 4.1.3.4). Catalysed by hydroxymethylglutaryl-CoA lyase: HMGCLL1 (100990466), HMGCL (100987057).
4. Acetoacetate <=> (R)-3-Hydroxybutanoate. (R)-3-Hydroxybutanoate + NAD+ <=> Acetoacetate + NADH + H+ (R01361, EC 1.1.1.30). Catalysed by 3-hydroxybutyrate dehydrogenase: BDH1 (100967469).
5. From the product of step 3: Acetoacetate => Acetone. Reaction R01366. No gene is listed for this step.

Further reactions:
* Acetoacetate <=> Acetoacetyl-CoA. Succinyl-CoA + Acetoacetate <=> Succinate + Acetoacetyl-CoA (R00410, EC 2.8.3.5). Catalysed by 3-oxoacid CoA-transferase: OXCT1 (100978986), OXCT2 (100994494), 100992292.
* Acetoacetate => Acetoacetyl-CoA. ATP + Acetoacetate + CoA <=> AMP + Diphosphate + Acetoacetyl-CoA (R01357, EC 6.2.1.16). Catalysed by acetoacetyl-CoA synthetase: AACS (100983892).
* Butanoyl-CoA => Crotonoyl-CoA. Butanoyl-CoA + FAD <=> FADH2 + Crotonoyl-CoA (R01175, EC 1.3.8.1). Catalysed by butyryl-CoA dehydrogenase: ACADS (100994372).
* Butanoic acid => Butanoyl-CoA. ATP + Butanoic acid + CoA <=> AMP + Diphosphate + Butanoyl-CoA (R01176, EC 6.2.1.2). Catalysed by medium-chain acyl-CoA synthetase: ACSM4 (100992481), ACSM3 (100995253), ACSM6 (100968187), 100994985, 100994660, 100973540, ACSM5 (100984659); medium-chain acyl-CoA ligase / lipoate-activating enzyme: 100972336.
* Crotonoyl-CoA <=> (S)-3-Hydroxybutanoyl-CoA. (S)-3-Hydroxybutanoyl-CoA <=> Crotonoyl-CoA + H2O (R03026, EC 4.2.1.17). Catalysed by enoyl-CoA hydratase: ECHS1 (100991484); enoyl-CoA hydratase / 3-hydroxyacyl-CoA dehydrogenase / 3,2-trans-enoyl-CoA isomerase: EHHADH (100985141); enoyl-CoA hydratase / long-chain 3-hydroxyacyl-CoA dehydrogenase: HADHA (100978217), 100973698.
* (S)-3-Hydroxybutanoyl-CoA <=> Acetoacetyl-CoA. (S)-3-Hydroxybutanoyl-CoA + NAD+ <=> Acetoacetyl-CoA + NADH + H+ (R01975, EC 1.1.1.35). Catalysed by 3-hydroxyacyl-CoA dehydrogenase: HADH (100995262); enoyl-CoA hydratase / 3-hydroxyacyl-CoA dehydrogenase / 3,2-trans-enoyl-CoA isomerase: EHHADH.
* 2-Oxoglutarate => 2-Hydroxyglutarate. 2-Hydroxyglutarate + FAD <=> 2-Oxoglutarate + FADH2 (R03534, EC 1.1.99.2). Catalysed by 2-hydroxyglutarate dehydrogenase: L2HGDH (100978899).

Compounds on the reference map, across all species:
Pyruvate; Acetyl-CoA; L-Glutamate; 2-Oxoglutarate; Succinate; Succinyl-CoA; Fumarate; Methanol; Butanoyl-CoA; Acetoacetate; Acetone; Succinate semialdehyde; Butanoic acid; Acetoacetyl-CoA; 4-Aminobutanoate; (S)-3-Hydroxy-3-methylglutaryl-CoA; (R)-Malate; Diacetyl; (R)-Acetoin; Crotonoyl-CoA; 4-Hydroxybutanoic acid; (R)-3-Hydroxybutanoate; (S)-3-Hydroxybutanoyl-CoA; Maleic acid; Butanal; (S)-Acetoin; Propan-2-ol; Vinylacetyl-CoA; Glutaconyl-1-CoA; Butanoylphosphate; 2-Hydroxyglutarate; (R,R)-Butane-2,3-diol; (S,S)-Butane-2,3-diol; 2-Hydroxyglutaryl-CoA; (R)-3-Hydroxybutanoyl-CoA; (R)-3-((R)-3-Hydroxybutanoyloxy)butanoate; (S)-2-Acetolactate; 1-Butanol; Poly-beta-hydroxybutyrate; 3-Butynoate; 3-Butyn-1-al; 3-Butyn-1-ol; 4-Hydroxybutyryl-CoA; Methyl acetate; meso-2,3-Butanediol; Propane; Butane

Modules complete in this genome:
* GABA (gamma-Aminobutyrate) shunt (M00027)

Related pathways:
* Glycolysis / Gluconeogenesis; Citrate cycle (TCA cycle); Alanine, aspartate and glutamate metabolism; Arginine and proline metabolism; Pyruvate metabolism; Vitamin B6 metabolism
